Organism: Chryseomicrobium excrementi. Proteins placed by automatic annotation (unreviewed entries).

Sub-pathway: CDP-diacylglycerol from sn-glycerol 3-phosphate
Step 3 of 3: phosphatidate cytidylyltransferase (EC 2.7.7.41). Genes: CQS04_03065 (A0A2M9F329)
  a 1,2-diacyl-sn-glycero-3-phosphate + CTP + H(+) = a CDP-1,2-diacyl-sn-glycerol + diphosphate [RHEA:16229]

Pathway: CDP-diacylglycerol biosynthesis (phospholipid metabolism) in Chryseomicrobium excrementi.
